One subsystem of EMBL GEMs Pelistega indica HM 7, a genome-scale metabolic model of Pelistega indica HM 7: 4 reactions and 3 genes.
The model file names no subsystems; reactions are grouped by the subsystem or pathway that their identifiers have in BiGG, VMH, KEGG or MetaCyc, so a group may be only a fragment of its pathway.

- CoA + H2O → 2 H+ + Pantetheine 4'-phosphate + Adenosine 3',5'-bisphosphate in the cytosol. Acyl Carrier Protein Synthase (EC 3.6.1.-), encoded by WP_081710594.1.
- 2-C-methyl-D-erythritol 2,4-cyclodiphosphate + H+ + Ferredoxin (reduced form 4:2) → 1-hydroxy-2-methyl-2-(E)-butenyl 4-diphosphate + H2O + Ferredoxin (oxidized form 4:2) in the cytosol. 2C-methyl-D-erythritol 2,4 cyclodiphosphate dehydratase, encoded by WP_023950812.1.
- FADH2 + H+ + 5,10-Methylenetetrahydrofolate → 5-Methyltetrahydrofolate + FAD in the cytosol. 5,10-methylenetetrahydrofolate reductase (FADH2) (EC 1.7.99.5), no gene assigned.
- D-4'-Phosphopantothenate + CTP + L-Cysteine → N-((R)-4-Phosphopantothenoyl)-L-cysteine + CDP + H+ + Phosphate in the cytosol. Phosphopantothenate-cysteine ligase (EC 6.3.2.5), encoded by WP_023950158.1.

Genes: WP_081710594.1, WP_023950812.1, WP_023950158.1

Subsystem: Vitamins and Cofactor Biosynthesis